Transport, periplasmatic in Klebsiella aerogenes G7 (part 2 of 2)
Subsystem of AGORA2 Klebsiella aerogenes G7, a genome-scale metabolic model of Klebsiella aerogenes G7, version 2.01. It holds 404 reactions.
Reactions are grouped by the subsystem they have in other AGORA2 strains.

201. Glycyl-L-methionine transport via ABC system, periplasmatic
   ATP [cytoplasm] + Glycyl-L-methionine [periplasm] + H2O [cytoplasm] -> ADP [cytoplasm] + Glycyl-L-methionine [cytoplasm] + H+ [cytoplasm] + phosphate [cytoplasm]

202. Glycylphenylalanine diffusion extracellular to periplasm
   Glycylphenylalanine [extracellular] <-> Glycylphenylalanine [periplasm]

203. Glycyl-L-phenylalanine transport via ABC system, periplasmatic
   ATP [cytoplasm] + Glycylphenylalanine [periplasm] + H2O [cytoplasm] -> ADP [cytoplasm] + Glycylphenylalanine [cytoplasm] + H+ [cytoplasm] + phosphate [cytoplasm]

204. Glycylproline diffusion extracellular to periplasm
   Glycylproline [extracellular] <-> Glycylproline [periplasm]

205. Glycyl-L-proline transport via ABC system, periplasmatic
   ATP [cytoplasm] + Glycylproline [periplasm] + H2O [cytoplasm] -> ADP [cytoplasm] + Glycylproline [cytoplasm] + H+ [cytoplasm] + phosphate [cytoplasm]

206. Glycyl-L-tyrosine diffusion extracellular to periplasm
   Glycyl-L-tyrosine [extracellular] <-> Glycyl-L-tyrosine [periplasm]

207. Glycyl-L-tyrosine transport via ABC system, periplasmatic
   ATP [cytoplasm] + Glycyl-L-tyrosine [periplasm] + H2O [cytoplasm] -> ADP [cytoplasm] + Glycyl-L-tyrosine [cytoplasm] + H+ [cytoplasm] + phosphate [cytoplasm]

208. Glycine diffusion extracellular to periplasm
   Glycine [extracellular] <-> Glycine [periplasm]

209. Glycine Reversible Transport via Proton Symport, periplasmatic
   Glycine [periplasm] + H+ [periplasm] <-> Glycine [cytoplasm] + H+ [cytoplasm]

210. Guanosine diffusion extracellular to periplasm
   Guanosine [extracellular] <-> Guanosine [periplasm]

211. Guanosine Transport in via Proton Symport Reversible, periplasmatic
   Guanosine [periplasm] + H+ [periplasm] <-> Guanosine [cytoplasm] + H+ [cytoplasm]

212. Water diffusion extracellular to periplasm
   H2O [extracellular] <-> H2O [periplasm]

213. H2O Transport via Diffusion, periplasmatic
   H2O [periplasm] <-> H2O [cytoplasm]

214. hydrogen transport, periplasmatic
   Hydrogen [cytoplasm] <-> Hydrogen [periplasm]

215. Hydrogen diffusion extracellular to periplasm
   Hydrogen [extracellular] <-> Hydrogen [periplasm]

216. Hexadecanoate (n-C16:0) diffusion extracellular to periplasm
   Hexadecanoate (n-C16:0) [extracellular] <-> Hexadecanoate (n-C16:0) [periplasm]

217. Hexadecanoate transport via proton symport, periplasmatic
   H+ [periplasm] + Hexadecanoate (n-C16:0) [periplasm] -> H+ [cytoplasm] + Hexadecanoate (n-C16:0) [cytoplasm]

218. hexanesulfonate diffusion extracellular to periplasm
   hexanesulfonate [extracellular] <-> hexanesulfonate [periplasm]

219. hexanesulfonate transport via ABC system, periplasmatic
   ATP [cytoplasm] + H2O [cytoplasm] + hexanesulfonate [periplasm] -> ADP [cytoplasm] + H+ [cytoplasm] + hexanesulfonate [cytoplasm] + phosphate [cytoplasm]

220. Mercury (Hg+2) ABC transporter, periplasmatic
   ATP [cytoplasm] + H2O [cytoplasm] + Hg2+ [cytoplasm] -> ADP [cytoplasm] + H+ [cytoplasm] + Hg2+ [periplasm] + phosphate [cytoplasm]

221. Hg2+ diffusion extracellular to periplasm
   Hg2+ [extracellular] <-> Hg2+ [periplasm]

222. L-histidine diffusion extracellular to periplasm
   L-histidine [extracellular] <-> L-histidine [periplasm]

223. L-histidine transport via ABC system, periplasmatic, EC 3.6.3.21
   ATP [cytoplasm] + H2O [cytoplasm] + L-histidine [periplasm] -> ADP [cytoplasm] + H+ [cytoplasm] + L-histidine [cytoplasm] + phosphate [cytoplasm]

224. Hypoxanthine diffusion extracellular to periplasm
   Hypoxanthine [extracellular] <-> Hypoxanthine [periplasm]

225. Hypoxanthine transport irreversible, periplasmatic
   Hypoxanthine [periplasm] -> Hypoxanthine [cytoplasm]

226. proton diffusion extracellular to periplasm
   H+ [extracellular] <-> H+ [periplasm]

227. L-isoleucine diffusion extracellular to periplasm
   L-isoleucine [extracellular] <-> L-isoleucine [periplasm]

228. L-isoleucine transport via ABC system, periplasmatic
   ATP [cytoplasm] + H2O [cytoplasm] + L-isoleucine [periplasm] -> ADP [cytoplasm] + H+ [cytoplasm] + L-isoleucine [cytoplasm] + phosphate [cytoplasm]

229. L-isoleucine reversible transport via proton symport, periplasmatic
   H+ [periplasm] + L-isoleucine [periplasm] <-> H+ [cytoplasm] + L-isoleucine [cytoplasm]

230. myo-inositol diffusion extracellular to periplasm
   myo-inositol [extracellular] <-> myo-inositol [periplasm]

231. Transport of Inositol via Proton Symport, periplasmatic
   H+ [periplasm] + myo-inositol [periplasm] <-> H+ [cytoplasm] + myo-inositol [cytoplasm]

232. Inosine diffusion extracellular to periplasm
   Inosine [extracellular] <-> Inosine [periplasm]

233. Inosine Transport in via Proton Symport, Reversible, periplasmatic
   H+ [periplasm] + Inosine [periplasm] <-> H+ [cytoplasm] + Inosine [cytoplasm]

234. Isethionic acid diffusion extracellular to periplasm
   Isethionic acid [extracellular] <-> Isethionic acid [periplasm]

235. isethionate transport via ABC system, periplasmatic
   ATP [cytoplasm] + H2O [cytoplasm] + Isethionic acid [periplasm] -> ADP [cytoplasm] + H+ [cytoplasm] + Isethionic acid [cytoplasm] + phosphate [cytoplasm]

236. potassium diffusion extracellular to periplasm
   potassium [extracellular] <-> potassium [periplasm]

237. potassium transport via uniport reversible (facilitated diffusion), periplasmatic
   potassium [periplasm] <-> potassium [cytoplasm]

238. potassium proton antiporter irreversible, periplasmatic
   H+ [periplasm] + potassium [cytoplasm] -> H+ [cytoplasm] + potassium [periplasm]

239. D-lactate diffusion extracellular to periplasm
   D-lactate [extracellular] <-> D-lactate [periplasm]

240. D-Lactate Transport via Proton Symport, periplasmatic
   H+ [periplasm] + D-lactate [periplasm] <-> H+ [cytoplasm] + D-lactate [cytoplasm]

241. L-lactate diffusion extracellular to periplasm
   L-lactate [extracellular] <-> L-lactate [periplasm]

242. L-Lactate Reversible Transport via Proton Symport, periplasmatic
   H+ [periplasm] + L-lactate [periplasm] <-> H+ [cytoplasm] + L-lactate [cytoplasm]

243. Lactose diffusion extracellular to periplasm
   Lactose [extracellular] <-> Lactose [periplasm]

244. lactose transport via ABC system (import), periplasmatic
   ATP [cytoplasm] + H2O [cytoplasm] + Lactose [periplasm] -> ADP [cytoplasm] + H+ [cytoplasm] + Lactose [cytoplasm] + phosphate [cytoplasm]

245. Lactose transport via proton symport, periplasmatic
   H+ [periplasm] + Lactose [periplasm] <-> H+ [cytoplasm] + Lactose [cytoplasm]

246. L-cysteate(1-) diffusion extracellular to periplasm
   L-cysteate(1-) [extracellular] <-> L-cysteate(1-) [periplasm]

247. L-cysteate transport via ABC system, periplasmatic
   L-cysteate(1-) [periplasm] + ATP [cytoplasm] + H2O [cytoplasm] -> L-cysteate(1-) [cytoplasm] + ADP [cytoplasm] + H+ [cytoplasm] + phosphate [cytoplasm]

248. L-leucine diffusion extracellular to periplasm
   L-leucine [extracellular] <-> L-leucine [periplasm]

249. L-leucine transport via ABC system, periplasmatic
   ATP [cytoplasm] + H2O [cytoplasm] + L-leucine [periplasm] -> ADP [cytoplasm] + H+ [cytoplasm] + L-leucine [cytoplasm] + phosphate [cytoplasm]

250. L-leucine reversible transport via proton symport, periplasmatic
   H+ [periplasm] + L-leucine [periplasm] <-> H+ [cytoplasm] + L-leucine [cytoplasm]

251. Maltohexaose diffusion extracellular to periplasm
   Maltohexaose [extracellular] <-> Maltohexaose [periplasm]

252. maltohexaose transport via ABC system, periplasmatic
   ATP [cytoplasm] + H2O [cytoplasm] + Maltohexaose [periplasm] -> ADP [cytoplasm] + H+ [cytoplasm] + Maltohexaose [cytoplasm] + phosphate [cytoplasm]

253. maltotriose diffusion extracellular to periplasm
   maltotriose [extracellular] <-> maltotriose [periplasm]

254. Maltotriose transport via ABC system, periplasmatic, EC 3.6.3
   ATP [cytoplasm] + H2O [cytoplasm] + maltotriose [periplasm] -> ADP [cytoplasm] + H+ [cytoplasm] + maltotriose [cytoplasm] + phosphate [cytoplasm]

255. Maltose diffusion extracellular to periplasm
   Maltose [extracellular] <-> Maltose [periplasm]

256. maltose transport via ABC system, periplasmatic, EC 3.6.3.19
   ATP [cytoplasm] + H2O [cytoplasm] + Maltose [periplasm] -> ADP [cytoplasm] + H+ [cytoplasm] + Maltose [cytoplasm] + phosphate [cytoplasm]

257. maltose transport via PEP:Pyr PTS, periplasmatic
   Maltose [periplasm] + Phosphoenolpyruvate [cytoplasm] -> Maltose 6-phosphate [cytoplasm] + Pyruvate [cytoplasm]

258. (S)-malate(2-) diffusion extracellular to periplasm
   L-malate [extracellular] <-> L-malate [periplasm]

259. na1[c]/malate symporter, periplasmatic
   L-malate [periplasm] + Sodium [periplasm] <-> L-malate [cytoplasm] + Sodium [cytoplasm]

260. L-malate reversible transport via proton symport, periplasmatic
   H+ [periplasm] + L-malate [periplasm] <-> H+ [cytoplasm] + L-malate [cytoplasm]

261. Malate transport via proton symport (2 H), periplasmatic
   2 H+ [periplasm] + L-malate [periplasm] -> 2 H+ [cytoplasm] + L-malate [cytoplasm]

262. D-Mannose 6-phosphate diffusion extracellular to periplasm
   D-Mannose 6-phosphate [extracellular] <-> D-Mannose 6-phosphate [periplasm]

263. Mannose-6-phosphate transport via phosphate antiport, periplasmatic
   D-Mannose 6-phosphate [periplasm] + 2 phosphate [cytoplasm] -> D-Mannose 6-phosphate [cytoplasm] + 2 phosphate [periplasm]

264. mannotriose (beta-1,4) diffusion extracellular to periplasm
   mannotriose (beta-1,4) [extracellular] <-> mannotriose (beta-1,4) [periplasm]

265. mannotriose transport via ABC transporter, periplasmatic
   ATP [cytoplasm] + H2O [cytoplasm] + mannotriose (beta-1,4) [periplasm] -> ADP [cytoplasm] + H+ [cytoplasm] + mannotriose (beta-1,4) [cytoplasm] + phosphate [cytoplasm]

266. D-Mannose diffusion extracellular to periplasm
   D-Mannose [extracellular] <-> D-Mannose [periplasm]

267. D-mannose transport via PEP:Pyr PTS, periplasmatic
   D-Mannose [periplasm] + Phosphoenolpyruvate [cytoplasm] -> D-Mannose 6-phosphate [cytoplasm] + Pyruvate [cytoplasm]

268. Melibiose diffusion extracellular to periplasm
   Melibiose [extracellular] <-> Melibiose [periplasm]

269. Melibiose transport in via symport, reversible, periplasmatic
   H+ [periplasm] + Melibiose [periplasm] <-> H+ [cytoplasm] + Melibiose [cytoplasm]

270. L-methionyl-L-alanine diffusion extracellular to periplasm
   L-methionyl-L-alanine [extracellular] <-> L-methionyl-L-alanine [periplasm]

271. L-methionyl-L-alanine transport via ABC system, periplasmatic
   ATP [cytoplasm] + H2O [cytoplasm] + L-methionyl-L-alanine [periplasm] -> ADP [cytoplasm] + H+ [cytoplasm] + L-methionyl-L-alanine [cytoplasm] + phosphate [cytoplasm]

272. L-methionine-R-sulfoxide diffusion extracellular to periplasm
   L-methionine-R-sulfoxide [extracellular] <-> L-methionine-R-sulfoxide [periplasm]

273. L-methionine R-oxide transport via ABC system, periplasmatic
   ATP [cytoplasm] + H2O [cytoplasm] + L-methionine-R-sulfoxide [periplasm] -> ADP [cytoplasm] + H+ [cytoplasm] + L-methionine-R-sulfoxide [cytoplasm] + phosphate [cytoplasm]

274. L-Methionine Sulfoxide diffusion extracellular to periplasm
   L-Methionine Sulfoxide [extracellular] <-> L-Methionine Sulfoxide [periplasm]

275. L-methionine S-oxide transport via ABC system, periplasmatic
   ATP [cytoplasm] + H2O [cytoplasm] + L-Methionine Sulfoxide [periplasm] -> ADP [cytoplasm] + H+ [cytoplasm] + L-Methionine Sulfoxide [cytoplasm] + phosphate [cytoplasm]

276. D-Methionine diffusion extracellular to periplasm
   D-Methionine [extracellular] <-> D-Methionine [periplasm]

277. D-methionine transport via ABC system, periplasmatic
   ATP [cytoplasm] + H2O [cytoplasm] + D-Methionine [periplasm] -> ADP [cytoplasm] + H+ [cytoplasm] + D-Methionine [cytoplasm] + phosphate [cytoplasm]

278. L-methionine diffusion extracellular to periplasm
   L-methionine [extracellular] <-> L-methionine [periplasm]

279. L-methionine transport via ABC system, periplasmatic
   ATP [cytoplasm] + H2O [cytoplasm] + L-methionine [periplasm] -> ADP [cytoplasm] + H+ [cytoplasm] + L-methionine [cytoplasm] + phosphate [cytoplasm]

280. magnesium diffusion extracellular to periplasm
   magnesium [extracellular] <-> magnesium [periplasm]

281. magnesium transport via ABC system, periplasmatic
   ATP [cytoplasm] + H2O [cytoplasm] + magnesium [periplasm] -> ADP [cytoplasm] + H+ [cytoplasm] + magnesium [cytoplasm] + phosphate [cytoplasm]

282. magnesium transport in/out via permease (no H+), periplasmatic
   magnesium [cytoplasm] <-> magnesium [periplasm]

283. Mn2+ diffusion extracellular to periplasm
   Mn2+ [extracellular] <-> Mn2+ [periplasm]

284. manganese transport via ABC system, periplasmatic
   ATP [cytoplasm] + H2O [cytoplasm] + Mn2+ [periplasm] -> ADP [cytoplasm] + H+ [cytoplasm] + Mn2+ [cytoplasm] + phosphate [cytoplasm]

285. manganese transport in via proton symport, periplasmatic
   H+ [periplasm] + Mn2+ [periplasm] -> H+ [cytoplasm] + Mn2+ [cytoplasm]

286. D-Mannitol diffusion extracellular to periplasm
   D-Mannitol [extracellular] <-> D-Mannitol [periplasm]

287. mannitol transport via PEP:Pyr PTS, periplasmatic
   D-Mannitol [periplasm] + Phosphoenolpyruvate [cytoplasm] -> D-Mannitol 1-phosphate [cytoplasm] + Pyruvate [cytoplasm]

288. 3-(n-Morpholino)Propanesulfonic Acid diffusion extracellular to periplasm
   3-(n-Morpholino)Propanesulfonic Acid [extracellular] <-> 3-(n-Morpholino)Propanesulfonic Acid [periplasm]

289. MOPS transport via ABC system, periplasmatic
   ATP [cytoplasm] + H2O [cytoplasm] + 3-(n-Morpholino)Propanesulfonic Acid [periplasm] -> ADP [cytoplasm] + H+ [cytoplasm] + 3-(n-Morpholino)Propanesulfonic Acid [cytoplasm] + phosphate [cytoplasm]

290. Menaquinone 8 diffusion extracellular to periplasm
   Menaquinone 8 [extracellular] <-> Menaquinone 8 [periplasm]

291. methanesulfonate diffusion extracellular to periplasm
   methanesulfonate [extracellular] <-> methanesulfonate [periplasm]

292. methanesulfonate transport via ABC system (periplasm), periplasmatic
   ATP [cytoplasm] + H2O [cytoplasm] + methanesulfonate [periplasm] -> ADP [cytoplasm] + H+ [cytoplasm] + methanesulfonate [cytoplasm] + phosphate [cytoplasm]

293. Sodium diffusion extracellular to periplasm
   Sodium [extracellular] <-> Sodium [periplasm]

294. sodium transport out via proton antiport, periplasmatic
   H+ [periplasm] + Sodium [cytoplasm] -> H+ [cytoplasm] + Sodium [periplasm]

295. Transport of Ammonium ion, periplasmatic
   Ammonium [periplasm] <-> Ammonium [cytoplasm]

296. Ammonium diffusion extracellular to periplasm
   Ammonium [extracellular] <-> Ammonium [periplasm]

297. nickel diffusion extracellular to periplasm
   nickel [extracellular] <-> nickel [periplasm]

298. nickel transport via ABC system, periplasmatic
   ATP [cytoplasm] + H2O [cytoplasm] + nickel [periplasm] -> ADP [cytoplasm] + H+ [cytoplasm] + nickel [cytoplasm] + phosphate [cytoplasm]

299. NMN diffusion extracellular to periplasm
   NMN [extracellular] <-> NMN [periplasm]

300. NMN permease, periplasmatic
   NMN [periplasm] -> NMN [cytoplasm]

301. Nitrite diffusion extracellular to periplasm
   Nitrite [extracellular] <-> Nitrite [periplasm]

302. nitrite transport in via proton symport, reversible, periplasmatic
   H+ [periplasm] + Nitrite [periplasm] <-> H+ [cytoplasm] + Nitrite [cytoplasm]

303. Nitrate diffusion extracellular to periplasm
   Nitrate [extracellular] <-> Nitrate [periplasm]

304. nitrate transport via ABC system, periplasmatic, EC 3.6.3.26
   ATP [cytoplasm] + H2O [cytoplasm] + Nitrate [periplasm] -> ADP [cytoplasm] + H+ [cytoplasm] + Nitrate [cytoplasm] + phosphate [cytoplasm]

305. nitrate transport in via proton symport, periplasmatic
   H+ [periplasm] + Nitrate [periplasm] -> H+ [cytoplasm] + Nitrate [cytoplasm]

306. O2 transport in via diffusion, periplasmatic
   O2 [periplasm] -> O2 [cytoplasm]

307. O2 diffusion extracellular to periplasm
   O2 [extracellular] <-> O2 [periplasm]

308. octadecanoate (n-C18:0) diffusion extracellular to periplasm
   octadecanoate (n-C18:0) [extracellular] <-> octadecanoate (n-C18:0) [periplasm]

309. Octadecanoate transport via proton symport, periplasmatic
   H+ [periplasm] + octadecanoate (n-C18:0) [periplasm] -> H+ [cytoplasm] + octadecanoate (n-C18:0) [cytoplasm]

310. Oxalate secretion by diffusion, periplasmatic
   oxalate(2-) [cytoplasm] -> oxalate(2-) [periplasm]

311. oxalate(2-) diffusion extracellular to periplasm
   oxalate(2-) [extracellular] <-> oxalate(2-) [periplasm]

312. Lead diffusion extracellular to periplasm
   Lead [extracellular] <-> Lead [periplasm]

313. Lead (Pb+2) ABC transporter, periplasmatic
   ATP [cytoplasm] + H2O [cytoplasm] + Lead [cytoplasm] -> ADP [cytoplasm] + H+ [cytoplasm] + Lead [periplasm] + phosphate [cytoplasm]

314. Protoheme diffusion extracellular to periplasm
   Protoheme [extracellular] <-> Protoheme [periplasm]

315. Heme transport via ABC system, periplasmatic
   ATP [cytoplasm] + H2O [cytoplasm] + Protoheme [periplasm] -> ADP [cytoplasm] + H+ [cytoplasm] + Protoheme [cytoplasm] + phosphate [cytoplasm]

316. L-phenylalanine diffusion extracellular to periplasm
   L-phenylalanine [extracellular] <-> L-phenylalanine [periplasm]

317. L-phenylalanine reversible transport via proton symport, periplasmatic
   H+ [periplasm] + L-phenylalanine [periplasm] <-> H+ [cytoplasm] + L-phenylalanine [cytoplasm]

318. phosphate transport via ABC system, periplasmatic
   ATP [cytoplasm] + H2O [cytoplasm] + phosphate [periplasm] -> ADP [cytoplasm] + H+ [cytoplasm] + 2 phosphate [cytoplasm]

319. PIt6b irreversible, periplasmatic
   H+ [periplasm] + phosphate [periplasm] -> H+ [cytoplasm] + phosphate [cytoplasm]

320. PIt7ir, periplasmatic
   3 Sodium [periplasm] + phosphate [periplasm] -> 3 Sodium [cytoplasm] + phosphate [cytoplasm]

321. hydrogenphosphate diffusion extracellular to periplasm
   phosphate [extracellular] <-> phosphate [periplasm]

322. (R)-Pantothenate diffusion extracellular to periplasm
   (R)-Pantothenate [extracellular] <-> (R)-Pantothenate [periplasm]

323. Pantothenate sodium symporter, periplasmatic
   Sodium [periplasm] + (R)-Pantothenate [periplasm] -> Sodium [cytoplasm] + (R)-Pantothenate [cytoplasm]

324. Diphosphate export via proton symport, periplasmatic
   H+ [cytoplasm] + Diphosphate [cytoplasm] -> H+ [periplasm] + Diphosphate [periplasm]

325. Diphosphate diffusion extracellular to periplasm
   Diphosphate [extracellular] <-> Diphosphate [periplasm]

326. Phenylpropanoate diffusion extracellular to periplasm
   Phenylpropanoate [extracellular] <-> Phenylpropanoate [periplasm]

327. 3-phenylpropionate transport via proton symport, reversible, periplasmatic
   H+ [periplasm] + Phenylpropanoate [periplasm] <-> H+ [cytoplasm] + Phenylpropanoate [cytoplasm]

328. L-proline diffusion extracellular to periplasm
   L-proline [extracellular] <-> L-proline [periplasm]

329. Transport of Proline via Pat4, periplasmatic
   L-proline [periplasm] <-> L-proline [cytoplasm]

330. L-proline transport via ABC system, periplasmatic
   ATP [cytoplasm] + H2O [cytoplasm] + L-proline [periplasm] -> ADP [cytoplasm] + H+ [cytoplasm] + phosphate [cytoplasm] + L-proline [cytoplasm]

331. L proline transport in via proton symport, periplasmatic
   H+ [periplasm] + L-proline [periplasm] -> H+ [cytoplasm] + L-proline [cytoplasm]

332. Na+/Proline-L Symporter, periplasmatic
   Sodium [periplasm] + L-proline [periplasm] -> Sodium [cytoplasm] + L-proline [cytoplasm]

333. Putrescine diffusion extracellular to periplasm
   Putrescine [extracellular] <-> Putrescine [periplasm]

334. Putrescine-ABC transport, periplasmatic, EC 3.6.3.31
   ATP [cytoplasm] + H2O [cytoplasm] + Putrescine [periplasm] -> ADP [cytoplasm] + H+ [cytoplasm] + phosphate [cytoplasm] + Putrescine [cytoplasm]

335. putrescine transport in via proton symport, periplasmatic
   H+ [periplasm] + Putrescine [periplasm] -> H+ [cytoplasm] + Putrescine [cytoplasm]

336. Ubiquinone-8 diffusion extracellular to periplasm
   Ubiquinone-8 [extracellular] <-> Ubiquinone-8 [periplasm]

337. Raffinose diffusion extracellular to periplasm
   Raffinose [extracellular] <-> Raffinose [periplasm]

338. raffinose transport via ABC system (import), periplasmatic
   ATP [cytoplasm] + H2O [cytoplasm] + Raffinose [periplasm] -> ADP [cytoplasm] + H+ [cytoplasm] + phosphate [cytoplasm] + Raffinose [cytoplasm]

339. D-ribose diffusion extracellular to periplasm
   D-ribose [extracellular] <-> D-ribose [periplasm]

340. D-ribose transport via ABC system, periplasmatic, EC 3.6.3.17
   ATP [cytoplasm] + H2O [cytoplasm] + D-ribose [periplasm] -> ADP [cytoplasm] + H+ [cytoplasm] + phosphate [cytoplasm] + D-ribose [cytoplasm]

341. D-ribose transport out via ABC system, periplasmatic
   ATP [cytoplasm] + H2O [cytoplasm] + D-ribose [cytoplasm] -> ADP [cytoplasm] + H+ [cytoplasm] + phosphate [cytoplasm] + D-ribose [periplasm]

342. L-Rhamnose diffusion extracellular to periplasm
   L-Rhamnose [extracellular] <-> L-Rhamnose [periplasm]

343. L-rhamnose transport via proton symport, periplasmatic
   H+ [periplasm] + L-Rhamnose [periplasm] <-> H+ [cytoplasm] + L-Rhamnose [cytoplasm]

344. Salicin diffusion extracellular to periplasm
   Salicin [extracellular] <-> Salicin [periplasm]

345. salicin transport via PEP:Pyr PTS, periplasmatic
   Phosphoenolpyruvate [cytoplasm] + Salicin [periplasm] -> Pyruvate [cytoplasm] + Salicin 6-phosphate [cytoplasm]

346. D-glucitol diffusion extracellular to periplasm
   D-glucitol [extracellular] <-> D-glucitol [periplasm]

347. D sorbitol transport via PEPPyr PTS, periplasmatic
   Phosphoenolpyruvate [cytoplasm] + D-glucitol [periplasm] -> Pyruvate [cytoplasm] + D-Sorbitol 6-phosphate [cytoplasm]

348. D sorbitol transport in via proton symport, periplasmatic
   H+ [periplasm] + D-glucitol [periplasm] <-> H+ [cytoplasm] + D-glucitol [cytoplasm]

349. D-serine diffusion extracellular to periplasm
   D-serine [extracellular] <-> D-serine [periplasm]

350. d_Serine transport via proton symport, periplasmatic
   H+ [periplasm] + D-serine [periplasm] <-> H+ [cytoplasm] + D-serine [cytoplasm]

351. L-serine diffusion extracellular to periplasm
   L-serine [extracellular] <-> L-serine [periplasm]

352. L-serine reversible transport via proton symport, periplasmatic
   H+ [periplasm] + L-serine [periplasm] <-> H+ [cytoplasm] + L-serine [cytoplasm]

353. Siroheme diffusion extracellular to periplasm
   Siroheme [extracellular] <-> Siroheme [periplasm]

354. Siroheme transport via ABC system, periplasmatic
   ATP [cytoplasm] + H2O [cytoplasm] + Siroheme [periplasm] -> ADP [cytoplasm] + H+ [cytoplasm] + phosphate [cytoplasm] + Siroheme [cytoplasm]

355. sulfate diffusion extracellular to periplasm
   sulfate [extracellular] <-> sulfate [periplasm]

356. sulfate transport in via proton symport, periplasmatic
   H+ [periplasm] + sulfate [periplasm] <-> H+ [cytoplasm] + sulfate [cytoplasm]

357. sulfate transport via ABC system, periplasmatic, EC 3.6.3.25
   ATP [cytoplasm] + H2O [cytoplasm] + sulfate [periplasm] -> ADP [cytoplasm] + H+ [cytoplasm] + phosphate [cytoplasm] + sulfate [cytoplasm]

358. Spermidine diffusion extracellular to periplasm
   Spermidine [extracellular] <-> Spermidine [periplasm]

359. spermidine transport via ABC system, periplasmatic, EC 3.6.3.31
   ATP [cytoplasm] + H2O [cytoplasm] + Spermidine [periplasm] -> ADP [cytoplasm] + H+ [cytoplasm] + phosphate [cytoplasm] + Spermidine [cytoplasm]

360. Stachyose diffusion extracellular to periplasm
   Stachyose [extracellular] <-> Stachyose [periplasm]

361. stachyose transport via ABC system (import), periplasmatic
   ATP [cytoplasm] + H2O [cytoplasm] + Stachyose [periplasm] -> ADP [cytoplasm] + H+ [cytoplasm] + phosphate [cytoplasm] + Stachyose [cytoplasm]

362. Succinate diffusion extracellular to periplasm
   Succinate [extracellular] <-> Succinate [periplasm]

363. succinate transport via proton symport (2 H), periplasmatic
   2 H+ [periplasm] + Succinate [periplasm] -> 2 H+ [cytoplasm] + Succinate [cytoplasm]

364. succinate transport via proton symport, periplasmatic
   H+ [periplasm] + Succinate [periplasm] <-> H+ [cytoplasm] + Succinate [cytoplasm]

365. Succintate transport via proton symport (3 H), periplasmatic
   3 H+ [periplasm] + Succinate [periplasm] -> 3 H+ [cytoplasm] + Succinate [cytoplasm]

366. Sucrose diffusion extracellular to periplasm
   Sucrose [extracellular] <-> Sucrose [periplasm]

367. sucrose transport via PEP:Pyr PTS, periplasmatic
   Phosphoenolpyruvate [cytoplasm] + Sucrose [periplasm] -> Pyruvate [cytoplasm] + Sucrose 6-phosphate [cytoplasm]

368. sulfoacetate diffusion extracellular to periplasm
   sulfoacetate [extracellular] <-> sulfoacetate [periplasm]

369. sulfoacetate transport via ABC system, periplasmatic
   ATP [cytoplasm] + H2O [cytoplasm] + sulfoacetate [periplasm] -> ADP [cytoplasm] + H+ [cytoplasm] + phosphate [cytoplasm] + sulfoacetate [cytoplasm]

370. Taurine diffusion extracellular to periplasm
   Taurine [extracellular] <-> Taurine [periplasm]

371. taurine transport via ABC system, periplasmatic, EC 3.6.3.36
   ATP [cytoplasm] + H2O [cytoplasm] + Taurine [periplasm] -> ADP [cytoplasm] + H+ [cytoplasm] + phosphate [cytoplasm] + Taurine [cytoplasm]

372. Thiamin diffusion extracellular to periplasm
   Thiamin [extracellular] <-> Thiamin [periplasm]

373. thiamine transport via ABC system, periplasmatic
   ATP [cytoplasm] + H2O [cytoplasm] + Thiamin [periplasm] -> ADP [cytoplasm] + H+ [cytoplasm] + phosphate [cytoplasm] + Thiamin [cytoplasm]

374. Thiamine Transport in via Proton Antiport, periplasmatic
   H+ [cytoplasm] + Thiamin [periplasm] <-> H+ [periplasm] + Thiamin [cytoplasm]

375. L-threonine diffusion extracellular to periplasm
   L-threonine [extracellular] <-> L-threonine [periplasm]

376. L-threonine reversible transport via proton symport, periplasmatic
   H+ [periplasm] + L-threonine [periplasm] <-> H+ [cytoplasm] + L-threonine [cytoplasm]

377. Thymidine diffusion extracellular to periplasm
   Thymidine [extracellular] <-> Thymidine [periplasm]

378. Thymidine Transport in via Proton Symport Reversible, periplasmatic
   H+ [periplasm] + Thymidine [periplasm] <-> H+ [cytoplasm] + Thymidine [cytoplasm]

379. Trimethylamine N-oxide diffusion extracellular to periplasm
   Trimethylamine N-oxide [extracellular] <-> Trimethylamine N-oxide [periplasm]

380. trimethylamine diffusion extracellular to periplasm
   trimethylamine [extracellular] <-> trimethylamine [periplasm]

381. Trehalose diffusion extracellular to periplasm
   Trehalose [extracellular] <-> Trehalose [periplasm]

382. trehalose transport via PEP:Pyr PTS, periplasmatic, EC 2.7.1.69
   Phosphoenolpyruvate [cytoplasm] + Trehalose [periplasm] -> Pyruvate [cytoplasm] + alpha,alpha-Trehalose 6-phosphate [cytoplasm]

383. L-tryptophan diffusion extracellular to periplasm
   L-tryptophan [extracellular] <-> L-tryptophan [periplasm]

384. L-tryptophan reversible transport via proton symport, periplasmatic
   H+ [periplasm] + L-tryptophan [periplasm] <-> H+ [cytoplasm] + L-tryptophan [cytoplasm]

385. thiosulfate(2-) diffusion extracellular to periplasm
   thiosulfate(2-) [extracellular] <-> thiosulfate(2-) [periplasm]

386. thiosulfate transport via ABC system, periplasmatic, EC 3.6.3.25
   ATP [cytoplasm] + H2O [cytoplasm] + thiosulfate(2-) [periplasm] -> ADP [cytoplasm] + H+ [cytoplasm] + phosphate [cytoplasm] + thiosulfate(2-) [cytoplasm]

387. tetradecanoate (n-C14:0) diffusion extracellular to periplasm
   tetradecanoate (n-C14:0) [extracellular] <-> tetradecanoate (n-C14:0) [periplasm]

388. Tetradecanoate transport via proton symport, periplasmatic
   H+ [periplasm] + tetradecanoate (n-C14:0) [periplasm] -> H+ [cytoplasm] + tetradecanoate (n-C14:0) [cytoplasm]

389. L-tyrosine diffusion extracellular to periplasm
   L-tyrosine [extracellular] <-> L-tyrosine [periplasm]

390. L-tyrosine reversible transport via proton symport, periplasmatic
   H+ [periplasm] + L-tyrosine [periplasm] <-> H+ [cytoplasm] + L-tyrosine [cytoplasm]

391. uracil diffusion extracellular to periplasm
   uracil [extracellular] <-> uracil [periplasm]

392. uracil transport in via proton symport, periplasmatic
   H+ [periplasm] + uracil [periplasm] -> H+ [cytoplasm] + uracil [cytoplasm]

393. Uridine diffusion extracellular to periplasm
   Uridine [extracellular] <-> Uridine [periplasm]

394. Uridine Transport in via Proton Symport Reversible, periplasmatic
   H+ [periplasm] + Uridine [periplasm] <-> H+ [cytoplasm] + Uridine [cytoplasm]

395. L-valine diffusion extracellular to periplasm
   L-valine [extracellular] <-> L-valine [periplasm]

396. L-valine transport via ABC system, periplasmatic
   ATP [cytoplasm] + H2O [cytoplasm] + L-valine [periplasm] -> ADP [cytoplasm] + H+ [cytoplasm] + phosphate [cytoplasm] + L-valine [cytoplasm]

397. L-valine reversible transport via proton symport, periplasmatic
   H+ [periplasm] + L-valine [periplasm] <-> H+ [cytoplasm] + L-valine [cytoplasm]

398. Xanthine diffusion extracellular to periplasm
   Xanthine [extracellular] <-> Xanthine [periplasm]

399. xanthine transport in via proton symport, periplasmatic
   H+ [periplasm] + Xanthine [periplasm] -> H+ [cytoplasm] + Xanthine [cytoplasm]

400. aldehydo-D-xylose diffusion extracellular to periplasm
   aldehydo-D-xylose [extracellular] <-> aldehydo-D-xylose [periplasm]

401. D-xylose transport via ABC system, periplasmatic
   ATP [cytoplasm] + H2O [cytoplasm] + aldehydo-D-xylose [periplasm] -> ADP [cytoplasm] + H+ [cytoplasm] + phosphate [cytoplasm] + aldehydo-D-xylose [cytoplasm]

402. D-Xylose Reversible Transport, periplasmatic
   aldehydo-D-xylose [periplasm] <-> aldehydo-D-xylose [cytoplasm]

403. Zinc diffusion extracellular to periplasm
   Zinc [extracellular] <-> Zinc [periplasm]

404. zinc transport via ABC system, periplasmatic, EC 3.6.3.5
   ATP [cytoplasm] + H2O [cytoplasm] + Zinc [periplasm] -> ADP [cytoplasm] + H+ [cytoplasm] + phosphate [cytoplasm] + Zinc [cytoplasm]